MapMan bin: Coenzyme metabolism > tetrapyrrol biosynthesis > uroporphyrinogen III formation > porphobilinogen synthase
Species: Davidia involucrata
Database: MapMan bin assignment (PLAZA 5.0)
Identifier: 7.12.2.1
Parent bin: Coenzyme metabolism > tetrapyrrol biosynthesis > uroporphyrinogen III formation

Genes assigned to this bin (2):
- Dinv07208
- Dinv27301
